A KEGG organism pathway
Organism: Paenibacillus sophorae (Prokaryotes > Bacteria > Bacilli > Paenibacillus)
The steps and any description are KEGG's general ones. This genome's genes are matched to them by orthology.

## Reaction sequence 1
(1) L-Glutamate => L-Glutamyl 5-phosphate. ATP + L-Glutamate <=> ADP + L-Glutamyl 5-phosphate (R00239, EC 2.7.2.11). Catalysed by glutamate 5-kinase: KP014_22060.
(2) L-Glutamyl 5-phosphate => L-Glutamate 5-semialdehyde. L-Glutamate 5-semialdehyde + Orthophosphate + NADP+ <=> L-Glutamyl 5-phosphate + NADPH + H+ (R03313, EC 1.2.1.41). Catalysed by glutamate-5-semialdehyde dehydrogenase: KP014_22065.
(3) L-Glutamate 5-semialdehyde <=> (S)-1-Pyrroline-5-carboxylate. L-Glutamate 5-semialdehyde <=> (S)-1-Pyrroline-5-carboxylate + H2O (R03314). Non-enzymatic.
(4) (S)-1-Pyrroline-5-carboxylate <=> L-Proline. L-Proline + NADP+ <=> (S)-1-Pyrroline-5-carboxylate + NADPH + H+ (R01251, EC 1.5.1.2). Catalysed by pyrroline-5-carboxylate reductase: proC (KP014_22070), proC (KP014_08665), proC (KP014_11055).

## Further reactions
* L-Arginine => Agmatine. L-Arginine <=> Agmatine + CO2 (R00566, EC 4.1.1.19). Catalysed by arginine decarboxylase: KP014_15680.
* N4-Acetylaminobutanal => 4-Acetamidobutanoate. N4-Acetylaminobutanal + NAD+ + H2O <=> 4-Acetamidobutanoate + NADH + H+ (R05050, EC 1.2.1.3). Catalysed by aldehyde dehydrogenase (NAD+): KP014_04970.
* (S)-1-Pyrroline-5-carboxylate <=> L-Proline. L-Proline + NAD+ <=> (S)-1-Pyrroline-5-carboxylate + NADH + H+ (R01248, EC 1.5.1.2). Catalysed by pyrroline-5-carboxylate reductase: proC.
* 4-Guanidinobutanamide => 4-Guanidinobutanoate. 4-Guanidinobutanamide + H2O <=> 4-Guanidinobutanoate + Ammonia (R03180, EC 3.5.1.4). Catalysed by amidase: KP014_02640, KP014_07070, KP014_07980, KP014_10120, KP014_10510.
* Agmatine => N-Carbamoylputrescine. Agmatine + H2O <=> N-Carbamoylputrescine + Ammonia (R01416, EC 3.5.3.12). Catalysed by agmatine deiminase: KP014_04820.
* N-Carbamoylputrescine => Putrescine. N-Carbamoylputrescine + H2O <=> Putrescine + CO2 + Ammonia (R01152, EC 3.5.1.53). Catalysed by N-carbamoylputrescine amidase: aguB (KP014_04825).
* 4-Aminobutyraldehyde => 4-Aminobutanoate. 4-Aminobutyraldehyde + NADP+ + H2O <=> 4-Aminobutanoate + NADPH + H+ (R01986, EC 1.2.1.3). Catalysed by aldehyde dehydrogenase (NAD+): KP014_04970.
* 4-Aminobutyraldehyde => 4-Aminobutanoate. 4-Aminobutyraldehyde + NAD+ + H2O <=> 4-Aminobutanoate + NADH + H+ (R02549, EC 1.2.1.3). Catalysed by aldehyde dehydrogenase (NAD+): KP014_04970.
* Carboxyspermidine => Spermidine. Carboxyspermidine <=> Spermidine + CO2 (R09081, EC 4.1.1.96). Catalysed by carboxynorspermidine decarboxylase: nspC (KP014_13100).
* N1-[(S)-3-amino-3-carboxypropyl]agmatine => N1-(3-Aminopropyl)agmatine. N1-[(S)-3-amino-3-carboxypropyl]agmatine <=> N1-(3-Aminopropyl)agmatine + CO2 (R13284, EC 4.1.1.127). Catalysed by carboxyaminopropylagmatine decarboxylase: nspC.
* N-Methylhydantoin <=> N-Carbamoylsarcosine. ATP + N-Methylhydantoin + 2 H2O <=> ADP + Orthophosphate + N-Carbamoylsarcosine (R03187, EC 3.5.2.14). Catalysed by N-methylhydantoinase A: KP014_18695.
* L-1-Pyrroline-3-hydroxy-5-carboxylate => Hydroxyproline. Hydroxyproline + NAD+ <=> L-1-Pyrroline-3-hydroxy-5-carboxylate + NADH + H+ (R03291, EC 1.5.1.2). Catalysed by pyrroline-5-carboxylate reductase: proC.
* L-1-Pyrroline-3-hydroxy-5-carboxylate => Hydroxyproline. Hydroxyproline + NADP+ <=> L-1-Pyrroline-3-hydroxy-5-carboxylate + NADPH + H+ (R03293, EC 1.5.1.2). Catalysed by pyrroline-5-carboxylate reductase: proC.
* L-erythro-4-Hydroxyglutamate => (4R)-4-Hydroxy-2-oxoglutarate. L-erythro-4-Hydroxyglutamate + 2-Oxoglutarate <=> (4R)-4-Hydroxy-2-oxoglutarate + L-Glutamate (R05052, EC 2.6.1.1). Catalysed by aspartate aminotransferase: KP014_27625.
* Carboxynorspermidine => Norspermidine. Carboxynorspermidine <=> Norspermidine + CO2 (R09082, EC 4.1.1.96). Catalysed by carboxynorspermidine decarboxylase: nspC.

This pathway is Arginine and proline metabolism - Paenibacillus sophorae.
KEGG pathway psop00330
Class: Metabolism > Amino acid metabolism

## Modules complete in this genome
* Proline biosynthesis, glutamate => proline (M00015)
